DTDP-L-rhamnose biosynthesis in Pontibaca methylaminivorans

Class: Carbohydrate biosynthesis. Proteins placed by automatic annotation (unreviewed entries).

Member: dTDP-4-dehydrorhamnose 3,5-epimerase (EC 5.1.3.13). Genes: SAMN05421849_2444 (A0A1R3X7Y5)
  dTDP-4-dehydro-6-deoxy-alpha-D-glucose = dTDP-4-dehydro-beta-L-rhamnose [RHEA:16969]
Member: dTDP-4-dehydrorhamnose reductase (EC 1.1.1.133). Genes: SAMN05421849_2442 (A0A1R3X804)
  dTDP-beta-L-rhamnose + NADP(+) = dTDP-4-dehydro-beta-L-rhamnose + NADPH + H(+) [RHEA:21796]
